Biotin biosynthesis in Limnohabitans planktonicus II-D5

Class: Cofactor biosynthesis. Proteins placed by automatic annotation (unreviewed entries).

Sub-pathway: biotin from 7,8-diaminononanoate
Step 2 of 2: biotin synthase (EC 2.8.1.6). Genes: bioB (H663_011705, A0A2T7UD23)
  (4R,5S)-dethiobiotin + (sulfur carrier)-SH + 2 reduced [2Fe-2S]-[ferredoxin] + 2 S-adenosyl-L-methionine = (sulfur carrier)-H + biotin + 2 5'-deoxyadenosine + 2 L-methionine + 2 oxidized [2Fe-2S]-[ferredoxin] [RHEA:22060]
